AGORA2 Paenibacillus alvei DSM 29: Aminosugar metabolism
Organism: Paenibacillus alvei DSM 29
13 reactions and 27 genes.
Reactions are grouped by the subsystem they have in other AGORA2 strains.

1. Hexosaminidase (AHEXASE3), EC 3.2.1.52
   N,N-diacetylchitobiose + H2O ⇌ 2 N-acetyl-D-glucosamine  (cytoplasm)
   Genes: g.25496.CDS.2505 or g.25496.CDS.2134 or g.25496.CDS.6686 or g.25496.CDS.2054

2. N-acetylmannosamine 6-phosphate epimerase (AMANAPEr), EC 5.1.3.9
   N-acetyl-D-mannosamine 6-phosphate(2-) ⇌ N-acetyl-D-glucosamine 6-phosphate(2-)  (cytoplasm)
   Genes: g.25496.CDS.4663

3. Phosphoacetylglucosamine Mutase (ACGAMPM), EC 5.4.2.3
   N-acetyl-D-glucosamine 6-phosphate(2-) ⇌ N-Acetyl-D-glucosamine 1-phosphate  (cytoplasm)
   Genes: g.25496.CDS.2070 or g.25496.CDS.3588

4. UDP-N-Acetylglucosamine Diphosphorylase (UAGDP), EC 2.7.7.23
   N-Acetyl-D-glucosamine 1-phosphate + H+ + UTP → Diphosphate + UDP-N-acetyl-alpha-D-glucosamine(2-)  (cytoplasm)
   Genes: 1206781.3.2025_5_4.peg

5. UDP-N-acetylglucosamine 2-epimerase (UAG2E), EC 5.1.3.14
   UDP-N-acetyl-alpha-D-glucosamine(2-) ⇌ UDP-N-acetyl-D-mannosamine  (cytoplasm)
   Genes: g.25496.CDS.2783 or g.25496.CDS.1798

6. beta-1,4-N-acetylmannosaminyltransferase (UACMAMAT), EC 2.4.1.187
   UDP-N-acetyl-D-mannosamine + Undecaprenyl diphospho N-acetyl-glucosamine ⇌ N-Acetyl-beta-D-mannosaminyl-1,4-N-acetyl-D- glucosaminyldiphosphoundecaprenol + H+ + UDP  (cytoplasm)
   Genes: g.25496.CDS.1118

7. UDP-N-acetyl-D-glucosamine 2-epimerase (Hydrolysis) (UAG2EMA), EC 3.2.1.183, 5.1.3.14, 5.1.3.7
   H2O + UDP-N-acetyl-alpha-D-glucosamine(2-) ⇌ N-acetyl-D-mannosamine + H+ + UDP  (cytoplasm)
   Genes: g.25496.CDS.2783 or g.25496.CDS.1798

8. UDP-N-Acetylglucosamine 4-Epimerase (UAG4E), EC 5.1.3.7
   UDP-N-acetyl-alpha-D-glucosamine(2-) ⇌ UDP-N-acetyl-D-galactosamine(2-)  (cytoplasm)
   Genes: g.25496.CDS.1332 or g.25496.CDS.727 or g.25496.CDS.358 or g.25496.CDS.3254 or g.25496.CDS.729 or g.25496.CDS.3655 or g.25496.CDS.4836

9. UDP-N-acetylglucosamine 1-carboxyvinyltransferase (EC 2.5.1.7) (UAGCVT_r)
   Phosphoenolpyruvate + UDP-N-acetyl-alpha-D-glucosamine(2-) ⇌ phosphate + UDP-N-acetyl-3-O-(1-carboxyvinyl)-D-glucosamine  (cytoplasm)
   Genes: g.25496.CDS.2950 or g.25496.CDS.3797 or g.25496.CDS.1155

10. N-Acetylglucosamine-6-Phosphate Deacetylase (AGDC), EC 3.5.1.25
   N-acetyl-D-glucosamine 6-phosphate(2-) + H2O → Acetate + D-Glucosamine 6-phosphate  (cytoplasm)
   Genes: g.25496.CDS.2545

11. Glucosamine-6-Phosphate Deaminase (G6PDA), EC 3.5.99.6
   D-Glucosamine 6-phosphate + H2O → D-Fructose 6-phosphate + Ammonium  (cytoplasm)
   Genes: g.25496.CDS.2781 or g.25496.CDS.762

12. Glutamine-Fructose-6-Phosphate Transaminase (GF6PTA), EC 2.6.1.16
   D-Fructose 6-phosphate + L-glutamine → D-Glucosamine 6-phosphate + L-glutamate  (cytoplasm)
   Genes: 1206781.3.1354.peg

13. CDPglucose 4,6-hydro-lyase (CDPGHL), EC 4.2.1.45
   CDPglucose → CDP-4-dehydro-6-deoxy-D-glucose + H2O  (cytoplasm)
   Genes: g.25496.CDS.489 or g.25496.CDS.1694

Genes: g.25496.CDS.2070, g.25496.CDS.3588, g.25496.CDS.2545, g.25496.CDS.2505, g.25496.CDS.2134, g.25496.CDS.6686, g.25496.CDS.2054, g.25496.CDS.4663, g.25496.CDS.489, g.25496.CDS.1694, g.25496.CDS.2781, g.25496.CDS.762, 1206781.3.1354.peg, g.25496.CDS.1118, g.25496.CDS.2783, g.25496.CDS.1798, g.25496.CDS.1332, g.25496.CDS.727, g.25496.CDS.358, g.25496.CDS.3254, g.25496.CDS.729, g.25496.CDS.3655, g.25496.CDS.4836, g.25496.CDS.2950, g.25496.CDS.3797, g.25496.CDS.1155, 1206781.3.2025_5_4.peg